EMBL GEMs Streptococcus ferus DSM 20646: Folate Metabolism
Organism: Streptococcus ferus DSM 20646
12 reactions and 8 genes.
The model file names no subsystems; reactions are grouped by the subsystem or pathway that their identifiers have in BiGG, VMH, KEGG or MetaCyc, so a group may be only a fragment of its pathway.

- 7,8-Dihydrofolate + NADP+ <=> NADPH + Folate in the cytosol. Dihydrofolate reductase, encoded by DQL21_RS05210 [WP_018029890_1].
- 2 H+ + 5forthf c => 5,10-Methenyltetrahydrofolate + Ammonium in the cytosol. Formimidoyltransferase cyclodeaminase reversible (EC 4.3.1.4), no gene assigned.
- H2O + 5,10-Methenyltetrahydrofolate <=> 10-Formyltetrahydrofolate + H+ in the cytosol. Methenyltetrahydrofolate cyclohydrolase (EC 3.5.4.9), encoded by DQL21_RS02730 [WP_018029393_1] or DQL21_RS04785 [WP_018029805_1].
- 5,10-Methylenetetrahydrofolate + NADP+ <=> 5,10-Methenyltetrahydrofolate + NADPH in the cytosol. Methylenetetrahydrofolate dehydrogenase (NADP) (EC 1.5.1.5), encoded by DQL21_RS02730 [WP_018029393_1].
- H2O + 5,10-Methenyltetrahydrofolate => 5-Formyltetrahydrofolate + H+ in the cytosol. Tetrahydrofolate aminomethyltransferase (EC 2.1.2.10), encoded by glyA [WP_018029813_1].
- 5-Formyltetrahydrofolate + ATP => ADP + 5,10-Methenyltetrahydrofolate + Phosphate in the cytosol. 5 formethyltetrahydrofolate cyclo ligase (EC 6.3.3.2), encoded by DQL21_RS08680 [WP_018030587_1].
- Glycolaldehyde + H2O + NAD+ => Glycolate + 2 H+ + NADH in the cytosol. Glycolaldehyde dehydrogenase (EC 1.2.1.21), no gene assigned.
- L-Glutamate + 5forthf c <=> H+ + 5,6,7,8-Tetrahydrofolate + N-Formimidoyl-L-glutamate in the cytosol. Formimidoyltransferase cyclodeaminase (EC 4.3.1.4), no gene assigned.
- ATP + Formate + 5,6,7,8-Tetrahydrofolate => 10-Formyltetrahydrofolate + ADP + Phosphate in the cytosol. Formate-tetrahydrofolate ligase (EC 6.3.4.3), encoded by DQL21_RS04785 [WP_018029805_1].
- ATP + 2 Amino 4 hydroxy 6 hydroxymethyl 7 8 dihydropteridine => AMP + H+ + 2 Amino 4 hydroxy 6 hydroxymethyl 7 8 dihydropteridine diphosphate in the cytosol. 2-amino-4-hydroxy-6-hydroxymethyldihydropteridine diphosphokinase, encoded by folK [WP_018029857_1].
- 4-Aminobenzoate + 2 Amino 4 hydroxy 6 hydroxymethyl 7 8 dihydropteridine diphosphate => Dihydropteroate + Diphosphate in the cytosol. Dihydropteroate synthase (EC 2.5.1.15), encoded by folP [WP_018029859_1].
- 2 H+ + 5,10-Methylenetetrahydrofolate + NADPH => 5-Methyltetrahydrofolate + NADP+ in the cytosol. 5 10 methylenetetrahydrofolatereductase  NADPH (EC 1.5.1.20), encoded by DQL21_RS05435 [WP_018029936_1].

Genes: DQL21_RS05210, folP, DQL21_RS08680, DQL21_RS04785, folK, DQL21_RS02730, DQL21_RS05435, glyA